Biotin biosynthesis in Pseudolysobacter antarcticus

Class: Cofactor biosynthesis. Proteins placed by automatic annotation (unreviewed entries).

Sub-pathway: 7,8-diaminononanoate from 8-amino-7-oxononanoate (SAM route)
Step 1 of 1: adenosylmethionine--8-amino-7-oxononanoate transaminase (EC 2.6.1.62). Genes: bioA (ELE36_15960, A0A411HMM4)
  (8S)-8-amino-7-oxononanoate + S-adenosyl-L-methionine = S-adenosyl-4-methylsulfanyl-2-oxobutanoate + (7R,8S)-7,8-diammoniononanoate [RHEA:16861]

Sub-pathway: biotin from 7,8-diaminononanoate
Step 1 of 2: dethiobiotin synthase (EC 6.3.3.3). Genes: bioD (ELE36_18330, A0A411HNX4)
  (7R,8S)-7,8-diammoniononanoate + CO2 + ATP = (4R,5S)-dethiobiotin + ADP + phosphate + 3 H(+) [RHEA:15805]
Step 2 of 2: biotin synthase (EC 2.8.1.6). Genes: bioB (ELE36_19445, A0A411HPE2)
  (4R,5S)-dethiobiotin + (sulfur carrier)-SH + 2 reduced [2Fe-2S]-[ferredoxin] + 2 S-adenosyl-L-methionine = (sulfur carrier)-H + biotin + 2 5'-deoxyadenosine + 2 L-methionine + 2 oxidized [2Fe-2S]-[ferredoxin] [RHEA:22060]

Not placed at a step:
Member: malonyl-[acyl-carrier protein] O-methyltransferase (EC 2.1.1.197). Genes: bioC (ELE36_19430, A0A411HPG8)
  malonyl-[ACP] + S-adenosyl-L-methionine = malonyl-[ACP] methyl ester + S-adenosyl-L-homocysteine [RHEA:17105]
Member: 8-amino-7-oxononanoate synthase (EC 2.3.1.47). Genes: bioF (ELE36_19440, A0A411HPE0)
  6-carboxyhexanoyl-[ACP] + L-alanine + H(+) = (8S)-8-amino-7-oxononanoate + holo-[ACP] + CO2 [RHEA:42288]
Member: pimeloyl-[acyl-carrier protein] methyl ester esterase (EC 3.1.1.85). Genes: bioH (ELE36_19435, A0A411HPF5)
  6-carboxyhexanoyl-[ACP] methyl ester + H2O = 6-carboxyhexanoyl-[ACP] + methanol + H(+) [RHEA:42700]
